Monoterpenoid biosynthesis in Sphingobacterium daejeonense
Subsystem of 371142.5 (emmamglass/ProbioticsAndWomensHealth), a genome-scale metabolic model of Sphingobacterium daejeonense. It holds 3 reactions and 1 gene.
The model file names no subsystems; reactions are grouped by the subsystem or pathway that their identifiers have in BiGG, VMH, KEGG or MetaCyc, so a group may be only a fragment of its pathway.

reaction | equation | compartment | EC | gene rule | PMID
(-)-Limonene,NADPH:oxygen oxidoreductase (6-hydroxylating) | NADPH + O2 + H+ + Limonene -> (-)-trans-Carveol + H2O + NADP | cytosol | 1.14.13.48 | ag:AAC25032 | -
Carveol Dehydrogenase | NADP + (-)-trans-Carveol <-> Carvol + NADPH + H+ | cytosol | 1.1.1.243 | ag:AAC25032 | -
(-)-Limonene,NADPH:oxygen oxidoreductase (7-hydroxylating) | NADPH + O2 + H+ + Limonene -> Perillyl alcohol + H2O + NADP | cytosol | 1.14.13.49 | ag:AAC25032 | -